Minicystis-rosea (paromita98/RECONSTRUCTION-OF-GENOME-SCALE-METABOLIC-MODEL): chlorophyll a degradation II
Organism: Minicystis rosea
4 reactions and 1 gene.

1. chlorophyll chlorophyllidohydrolase, EC 3.1.1.14
   H2O + Chlorophyll a <=> 2 H+ + Phytol + Chlorophyllide  (cytosol)
   Genes: NZ_CP016211_1_1851941_1852804
   KEGG R05618; MetaNetX MNXR109716

2. chlorophyll chlorophyllidohydrolase, EC 3.1.1.14
   H2O + Chlorophyll b <=> Phytol + Chlorophyllide b  (cytosol)
   Genes: NZ_CP016211_1_1851941_1852804

3. pheophorbide-a,NADPH:oxygen oxidoreductase (biladiene-forming), EC 1.14.15.17, 1.14.12.20
   H+ + O2 + NADPH + Pheophorbide a <=> NADP + Red chlorophyll catabolite  (cytosol)

4. primary fluorescent chlorophyll catabolite:NADP+ oxidoreductase, EC 1.3.7.12, 1.3.1.80
   NADPH + Red chlorophyll catabolite => NADP + (82R,12S,13S)-12-(2-carboxyethyl)-3-ethyl-1-formyl-82-(methoxycarbonyl)-2,7,13,17-tetramethyl-18-vinyl-12,13-dihydro-8,10-ethanobilene-b-81,19(16H)-dione  (cytosol)